A KEGG organism pathway
Organism: Parageobacillus toebii NBRC 107807 (Prokaryotes > Bacteria > Bacilli > Parageobacillus)
Projected from a reference pathway through KEGG orthologs, so not all of it need apply to this organism.

Reactions
D-Glucose 1-phosphate <=> D-Glucose 6-phosphate (R08639, EC 5.4.2.2). Catalysed by phosphoglucomutase: DER53_07325; phosphomannomutase / phosphoglucomutase: DER53_06450.
1D-myo-Inositol 3-phosphate => myo-Inositol. 1D-myo-Inositol 3-phosphate + H2O <=> myo-Inositol + Orthophosphate (R01187, EC 3.1.3.25). Catalysed by myo-inositol-1(or 4)-monophosphatase: DER53_09415.
D-Glucose => D-Glucose 6-phosphate. ATP + D-Glucose <=> ADP + D-Glucose 6-phosphate (R00299, EC 2.7.1.2). Catalysed by glucokinase: DER53_16680.

This pathway is Streptomycin biosynthesis - Parageobacillus toebii NBRC 107807.
KEGG pathway ptb00521
Class: Metabolism > Biosynthesis of other secondary metabolites

Streptomycin is an aminocyclitol-aminoglycoside antibiotic produced by Streptomyces griseus. Streptomycin consists of aminocyclitol (streptidine), 6-deoxyhexose (streptose), and N-methyl-L-glucosamine moieties, which are formed by independent biosynthetic pathways. All of the moieties are derived from D-glucose. The streptidine moiety is synthesized via myo-inositol, which is then oxidized at C-1 and transaminated to give scyllo-inosamine. After phosphorylation, the compound is transamidinated by arginine. The same procedure is repeated at the C-3 position. The streptose moiety is made from D-glucose via a dTDP-glucose pathway. The exact biosynthetic route for the N-methyl-L-glucosamine moiety is unknown, though the biosynthetic gene cluster have been proposed.
